EMBL GEMs Psychroflexus tropicus DSM 15496: Threonine and Lysine Metabolism
Organism: Psychroflexus tropicus DSM 15496
11 reactions and 11 genes.
The model file names no subsystems; reactions are grouped by the subsystem or pathway that their identifiers have in BiGG, VMH, KEGG or MetaCyc, so a group may be only a fragment of its pathway.

reaction | equation | compartment | EC | gene rule | PMID
ASPK: Aspartate kinase | L-Aspartate + ATP <-> 4-Phospho-L-aspartate + ADP | cytosol | 2.7.2.4 | WP_019037811.1 | -
ASAD: Aspartate-semialdehyde dehydrogenase | L-Aspartate 4-semialdehyde + Nicotinamide adenine dinucleotide phosphate + Phosphate <-> 4-Phospho-L-aspartate + H+ + Nicotinamide adenine dinucleotide phosphate - reduced | cytosol | 1.2.1.11 | WP_019037402.1 | -
ATHRDHr: L-allo-threonine dehydrogenase | L-Allo-threonine + Nicotinamide adenine dinucleotide phosphate <-> L-2-Amino-3-oxobutanoate + H+ + Nicotinamide adenine dinucleotide phosphate - reduced | cytosol | 1.1.1.381 | WP_019038079.1 or WP_019038285.1 | -
HSDy: Homoserine dehydrogenase (NADPH) | L-Homoserine + Nicotinamide adenine dinucleotide phosphate <-> L-Aspartate 4-semialdehyde + H+ + Nicotinamide adenine dinucleotide phosphate - reduced | cytosol | 1.1.1.3 | WP_019037251.1 | -
DHDPS: Dihydrodipicolinate synthase | L-Aspartate 4-semialdehyde + Pyruvate -> 2,3-Dihydrodipicolinate + H+ + 2 H2O | cytosol | - | WP_019038013.1 | -
DHDPRy: Dihydrodipicolinate reductase (NADPH) | 2,3-Dihydrodipicolinate + H+ + Nicotinamide adenine dinucleotide phosphate - reduced -> Nicotinamide adenine dinucleotide phosphate + 2,3,4,5-Tetrahydrodipicolinate | cytosol | 1.3.1.26 | WP_019038561.1 | -
THDPS: Tetrahydrodipicolinate succinylase | H2O + Succinyl-CoA + 2,3,4,5-Tetrahydrodipicolinate -> Coenzyme A + N-Succinyl-2-L-amino-6-oxoheptanedioate | cytosol | 2.3.1.117 | WP_026302707.1 | -
SDPTA: Succinyldiaminopimelate transaminase | 2-Oxoglutarate + N-Succinyl-LL-2,6-diaminoheptanedioate <-> L-Glutamate + N-Succinyl-2-L-amino-6-oxoheptanedioate | cytosol | 2.6.1.17 | WP_019037091.1 | -
SDPDS: Succinyl-diaminopimelate desuccinylase | H2O + N-Succinyl-LL-2,6-diaminoheptanedioate -> LL-2,6-Diaminoheptanedioate + Succinate | cytosol | 3.5.1.18 | - | -
DAPE: Diaminopimelate epimerase | LL-2,6-Diaminoheptanedioate <-> Meso-2,6-Diaminoheptanedioate | cytosol | 5.1.1.7 | WP_019038232.1 | -
DAPDC: Diaminopimelate decarboxylase | Meso-2,6-Diaminoheptanedioate + H+ -> CO2 + L-Lysine | cytosol | 4.1.1.20 | WP_019039242.1 | -

Genes: WP_019037402.1, WP_019037811.1, WP_019038079.1, WP_019038285.1, WP_019039242.1, WP_019038232.1, WP_019038561.1, WP_019038013.1, WP_019037251.1, WP_019037091.1, WP_026302707.1